A KEGG organism pathway
Organism: Caballeronia sp. SBC2 (Prokaryotes > Bacteria > Betaproteobacteria > Caballeronia)
Projected from a reference pathway through KEGG orthologs, so not all of it need apply to this organism.

Reactions
  L-Tryptophan => L-Formylkynurenine. L-Tryptophan + Oxygen <=> L-Formylkynurenine (R00678, EC 1.13.11.11). Catalysed by tryptophan 2,3-dioxygenase: kynA (SBC2_65810).
  L-Formylkynurenine => L-Kynurenine. L-Formylkynurenine + H2O <=> Formate + L-Kynurenine (R01959, EC 3.5.1.9). Catalysed by arylformamidase: SBC2_68580.
  3-Hydroxy-L-kynurenine => 3-Hydroxyanthranilate. 3-Hydroxy-L-kynurenine + H2O <=> 3-Hydroxyanthranilate + L-Alanine (R02668, EC 3.7.1.3). Catalysed by kynureninase: kynU (SBC2_65800).
  3-Hydroxyanthranilate => Cinnavalininate. 2 3-Hydroxyanthranilate + 4 Oxygen <=> Cinnavalininate + 2 Superoxide + 2 Hydrogen peroxide + 2 H+ (R02670, EC 1.11.1.21, 1.11.1.6). Catalysed by catalase: katA (SBC2_04610), katE (SBC2_67710); catalase-peroxidase: katG2 (SBC2_63340).
  Indole-3-acetaldehyde => Indole-3-acetate. Indole-3-acetaldehyde + NAD+ + H2O <=> Indole-3-acetate + NADH + H+ (R02678, EC 1.2.1.3). Catalysed by aldehyde dehydrogenase (NAD+): puuC_1 (SBC2_27700), betB_1 (SBC2_41070), puuC_2 (SBC2_49800), ald_2 (SBC2_51200), ald_3 (SBC2_51210), tgnC_2 (SBC2_54940), puuC_3 (SBC2_60130), betB_3 (SBC2_63940).
  Indolepyruvate => Indole-3-acetate. Indolepyruvate + NADPH + H+ + Oxygen <=> Indole-3-acetate + NADP+ + H2O + CO2 (R10181, EC 1.14.13.168). Catalysed by indole-3-pyruvate monooxygenase: czcO_1 (SBC2_46600).
  L-Tryptophan => (Indol-3-yl)acetamide. L-Tryptophan + Oxygen <=> (Indol-3-yl)acetamide + CO2 + H2O (R00679, EC 1.13.12.3). Catalysed by tryptophan 2-monooxygenase: iaaM (SBC2_51600).
  (Indol-3-yl)acetamide => Indole-3-acetate. (Indol-3-yl)acetamide + H2O <=> Indole-3-acetate + Ammonia (R03096, EC 3.5.1.4). Catalysed by amidase: nylA (SBC2_01190), aam_1 (SBC2_19150), gatA_2 (SBC2_76680), gatA_3 (SBC2_81810).
  3-Indoleacetonitrile => Indole-3-acetate. 3-Indoleacetonitrile + 2 H2O <=> Indole-3-acetate + Ammonia (R03093, EC 3.5.5.1). Catalysed by nitrilase: nitA_1 (SBC2_44070), nitA_2 (SBC2_67270).
  L-Formylkynurenine => Formylanthranilate. L-Formylkynurenine + H2O <=> Formylanthranilate + L-Alanine (R03936, EC 3.7.1.3). Catalysed by kynureninase: kynU.
  Formylanthranilate => Anthranilate. Formylanthranilate + H2O <=> Formate + Anthranilate (R00988, EC 3.5.1.9). Catalysed by arylformamidase: SBC2_68580.
  L-Kynurenine => Anthranilate. L-Kynurenine + H2O <=> Anthranilate + L-Alanine (R00987, EC 3.7.1.3). Catalysed by kynureninase: kynU.
  3-Hydroxykynurenamine => 4,8-Dihydroxyquinoline. 3-Hydroxykynurenamine + Oxygen <=> 4,8-Dihydroxyquinoline + Ammonia + Hydrogen peroxide (R04907, EC 1.4.3.4). Catalysed by monoamine oxidase: mao (SBC2_53170).
  2-Oxoadipate => Glutaryl-CoA. 2-Oxoadipate + CoA + NAD+ <=> Glutaryl-CoA + CO2 + NADH + H+ (R01933, EC 1.2.1.-). Catalysed by dihydrolipoyl dehydrogenase: sthA (SBC2_13150), lpdG (SBC2_22200), lpd (SBC2_65220); 2-oxoglutarate dehydrogenase E2 component (dihydrolipoamide succinyltransferase): sucB (SBC2_22210).
  Glutaryl-CoA => Crotonoyl-CoA. Glutaryl-CoA + Electron-transferring flavoprotein <=> Crotonoyl-CoA + Reduced electron-transferring flavoprotein + CO2 (R02488, EC 1.3.8.6). Catalysed by glutaryl-CoA dehydrogenase: mmgC_1 (SBC2_29850).
  Crotonoyl-CoA => (S)-3-Hydroxybutanoyl-CoA. (S)-3-Hydroxybutanoyl-CoA <=> Crotonoyl-CoA + H2O (R03026, EC 4.2.1.17). Catalysed by enoyl-CoA hydratase: echA8_1 (SBC2_31310).
  Acetoacetyl-CoA => Acetyl-CoA. 2 Acetyl-CoA <=> CoA + Acetoacetyl-CoA (R00238, EC 2.3.1.16, 2.3.1.9). Catalysed by acetyl-CoA C-acetyltransferase: thlA_1 (SBC2_01850), bktB_1 (SBC2_09090), fadA_2 (SBC2_18570), bktB_2 (SBC2_20660), phaA (SBC2_20710), fadI (SBC2_21980), pcaF_2 (SBC2_48890), fadA_3 (SBC2_48950), bktB_3 (SBC2_52180), thlA_2 (SBC2_68930).
  5-Hydroxy-N-formylkynurenine => 5-Hydroxykynurenine. 5-Hydroxy-N-formylkynurenine + H2O <=> 5-Hydroxykynurenine + Formate (R04911, EC 3.5.1.9). Catalysed by arylformamidase: SBC2_68580.
  5-Hydroxykynurenamine => 4,6-Dihydroxyquinoline. 5-Hydroxykynurenamine + H2O + Oxygen <=> 4,6-Dihydroxyquinoline + Ammonia + Hydrogen peroxide + H2O (R04908, EC 1.4.3.4). Catalysed by monoamine oxidase: mao.
  Serotonin => 5-Hydroxyindoleacetaldehyde. Serotonin + H2O + Oxygen <=> 5-Hydroxyindoleacetaldehyde + Ammonia + Hydrogen peroxide (R02908, EC 1.4.3.4). Catalysed by monoamine oxidase: mao.
  5-Hydroxyindoleacetaldehyde => 5-Hydroxyindoleacetate. 5-Hydroxyindoleacetaldehyde + NAD+ + H2O <=> 5-Hydroxyindoleacetate + H+ + NADH (R04903, EC 1.2.1.3). Catalysed by aldehyde dehydrogenase (NAD+): puuC_1, betB_1, puuC_2, ald_2, ald_3, tgnC_2, puuC_3, betB_3.
  Tryptamine => Indole-3-acetaldehyde. Tryptamine + H2O + Oxygen <=> Indole-3-acetaldehyde + Ammonia + Hydrogen peroxide (R02173, EC 1.4.3.4). Catalysed by monoamine oxidase: mao.

Name of this pathway: Tryptophan metabolism - Caballeronia sp. SBC2
KEGG pathway caba00380
Class: Metabolism > Amino acid metabolism
